# Lipid metabolism > fatty acid biosynthesis > acetyl-CoA carboxylation > monomeric acetyl-CoA carboxylase

Organism: Elaeis guineensis
Source: MapMan bin assignment (PLAZA 5.0)

Genes assigned to this bin (1):
- p5.00_sc00054_p0048

Identifier: 5.1.3.1
Parent bin: Lipid metabolism > fatty acid biosynthesis > acetyl-CoA carboxylation
